Vitamins and Cofactor Biosynthesis in Propionispora vibrioides DSM 13305
Subsystem of EMBL GEMs Propionispora vibrioides DSM 13305, a genome-scale metabolic model of Propionispora vibrioides DSM 13305. It holds 5 reactions and 5 genes.
The model file names no subsystems; reactions are grouped by the subsystem or pathway that their identifiers have in BiGG, VMH, KEGG or MetaCyc, so a group may be only a fragment of its pathway.

1. Acyl Carrier Protein Synthase (ACPS), EC 3.6.1.-
   CoA + H2O → 2 H+ + Pantetheine 4'-phosphate + Adenosine 3',5'-bisphosphate  (cytosol)
   Genes: WP_091746961.1

2. 5,10-methylenetetrahydrofolate reductase (FADH2) (MTHFR), EC 1.7.99.5
   FADH2 + H+ + 5,10-Methylenetetrahydrofolate → 5-Methyltetrahydrofolate + FAD  (cytosol)
   Genes: WP_091751571.1

3. Phosphopantothenate-cysteine ligase (PPNCL), EC 6.3.2.5
   D-4'-Phosphopantothenate + CTP + L-Cysteine → N-((R)-4-Phosphopantothenoyl)-L-cysteine + CDP + H+ + Phosphate  (cytosol)
   Genes: WP_091743492.1

4. Oxygen Independent coproporphyrinogen-III oxidase (CPPPGOAN2)
   2 S-Adenosyl-L-methionine + Coproporphyrinogen III + 2 NADPH + 2 Ferredoxin (oxidized form 4:2) → 2 CO2 + 2 5'-Deoxyadenosine + 2 H+ + 2 L-Methionine + 2 NADP+ + Protoporphyrinogen IX + 2 Ferredoxin (reduced form 4:2)  (cytosol)
   Genes: WP_091743547.1

5. 2C-methyl-D-erythritol 2,4 cyclodiphosphate dehydratase (MECDPDH4)
   2-C-methyl-D-erythritol 2,4-cyclodiphosphate + H+ + Ferredoxin (reduced form 4:2) → 1-hydroxy-2-methyl-2-(E)-butenyl 4-diphosphate + H2O + Ferredoxin (oxidized form 4:2)  (cytosol)
   Genes: WP_091744870.1

Genes: WP_091746961.1, WP_091743547.1, WP_091744870.1, WP_091751571.1, WP_091743492.1